FMN biosynthesis in Plasmodium vinckei petteri

Class: Cofactor biosynthesis. Proteins placed by automatic annotation (unreviewed entries).

Other members. Genes: PVPCR_1103570 (W7AQ00)
